Organism: Streptomyces coelicoflavus. Proteins placed by automatic annotation (unreviewed entries).

Sub-pathway: L-kynurenine from L-tryptophan
Step 1 of 2: tryptophan 2,3-dioxygenase (EC 1.13.11.11). Genes: kynA (G3I46_34540, A0A6N9UVC5)
  L-tryptophan + O2 = N-formyl-L-kynurenine [RHEA:24536]

Pathway: L-tryptophan degradation via kynurenine pathway (amino-acid degradation) in Streptomyces coelicoflavus.
